EMBL GEMs Sphingomonas pituitosa NBRC 102491: Alanine and Aspartate Metabolism
Organism: Sphingomonas pituitosa NBRC 102491
6 reactions and 7 genes.
The model file names no subsystems; reactions are grouped by the subsystem or pathway that their identifiers have in BiGG, VMH, KEGG or MetaCyc, so a group may be only a fragment of its pathway.

1. Alanine racemase, EC 5.1.1.1
   L-Alanine <-> D-Alanine  (cytosol)
   Genes: WP_066727246.1

2. L-alanine transaminase, EC 2.6.1.2
   2-Oxoglutarate + L-Alanine <-> L-Glutamate + Pyruvate  (cytosol)
   Genes: WP_066725356.1

3. Aspartate transaminase, EC 2.6.1.1
   2-Oxoglutarate + L-Aspartate <-> L-Glutamate + Oxaloacetate  (cytosol)
   Genes: WP_066724895.1

4. L-asparaginase, EC 3.5.1.38
   L-Asparagine + H2O -> L-Aspartate + Ammonium  (cytosol)
   Genes: WP_066724649.1

5. Asparagine synthase (glutamine-hydrolysing), EC 6.3.5.4
   L-Aspartate + ATP + L-Glutamine + H2O -> AMP + L-Asparagine + L-Glutamate + H+ + Diphosphate  (cytosol)
   Genes: WP_066718553.1 or WP_066725714.1

6. L-aspartate oxidase, EC 1.4.3.2
   L-Aspartate + H2O + O2 -> Hydrogen peroxide + Ammonium + Oxaloacetate  (cytosol)
   Genes: WP_066724927.1